Glyoxylate and dicarboxylate metabolism - Nocardiopsis gilva
KEGG pathway ngv00630
Organism: Nocardiopsis gilva (Prokaryotes > Bacteria > Actinomycetota > Nocardiopsis)
Genes are placed on KEGG's reference pathway by orthology. The organism may not use every step.
Class: Metabolism > Carbohydrate metabolism

Glyoxylate cycle (module M00012, complete in this genome):
(1) Acetyl-CoA + Oxaloacetate <=> Citrate. Citrate + CoA <=> Acetyl-CoA + H2O + Oxaloacetate (R00351, EC 2.3.3.1). Catalysed by citrate synthase: CDO52_26560, CDO52_05210.
(2) Citrate <=> cis-Aconitate. Citrate <=> cis-Aconitate + H2O (R01325, EC 4.2.1.3). Catalysed by aconitate hydratase: acnA (CDO52_18175).
(3) cis-Aconitate <=> Isocitrate. Isocitrate <=> cis-Aconitate + H2O (R01900, EC 4.2.1.3). Catalysed by aconitate hydratase: acnA.
(4) Isocitrate => Glyoxylate. Isocitrate <=> Succinate + Glyoxylate (R00479, EC 4.1.3.1). Catalysed by isocitrate/methylisocitrate lyase: CDO52_13475.
(5) Acetyl-CoA + Glyoxylate <=> (S)-Malate. (S)-Malate + CoA <=> Acetyl-CoA + H2O + Glyoxylate (R00472, EC 2.3.3.9). Catalysed by malate synthase: CDO52_09910.
(6) (S)-Malate <=> Oxaloacetate. (S)-Malate + NAD+ <=> Oxaloacetate + NADH + H+ (R00342, EC 1.1.1.37). Catalysed by malate dehydrogenase: CDO52_19750.

Propanoyl-CoA metabolism, propanoyl-CoA => succinyl-CoA (module M00741, complete in this genome):
(1) Propanoyl-CoA => (S)-Methylmalonyl-CoA. ATP + Propanoyl-CoA + HCO3- <=> ADP + Orthophosphate + (S)-Methylmalonyl-CoA (R01859, EC 6.4.1.3). Catalysed by acetyl-CoA/propionyl-CoA/long-chain acyl-CoA carboxylase, biotin carboxylase, biotin carboxyl carrier protein: CDO52_10865, CDO52_24520; acetyl-CoA/propionyl-CoA carboxylase carboxyl transferase subunit: CDO52_18605; propionyl-CoA/long-chain acyl-CoA carboxylase carboxyl transferase subunit: CDO52_24510; acyl-CoA carboxylase epsilon subunit: CDO52_24515.
(2) (S)-Methylmalonyl-CoA => (R)-Methylmalonyl-CoA. (R)-Methylmalonyl-CoA <=> (S)-Methylmalonyl-CoA (R02765, EC 5.1.99.1). Catalysed by methylmalonyl-CoA/ethylmalonyl-CoA epimerase: mce (CDO52_23035).
(3) (R)-Methylmalonyl-CoA <=> Succinyl-CoA (R00833, EC 5.4.99.2). Catalysed by methylmalonyl-CoA mutase: CDO52_04225, CDO52_04230.

Photorespiration (module M00532, partly present):
(1) D-Ribulose 1,5-bisphosphate => 2-Phosphoglycolate + 3-Phospho-D-glycerate. Reaction R03140. No gene is listed for this step.
(2) 2-Phosphoglycolate => Glycolate. Reaction R01334. No gene is listed for this step.
(3) Glycolate + Oxygen <=> Glyoxylate + Hydrogen peroxide (R00475, EC 1.1.3.15). Catalysed by glycolate dehydrogenase FAD-linked subunit: CDO52_09905; glycolate dehydrogenase FAD-binding subunit: CDO52_09900; glycolate dehydrogenase iron-sulfur subunit: CDO52_09895.
(4) Hydrogen peroxide => Oxygen. 2 Hydrogen peroxide <=> Oxygen + 2 H2O (R00009, EC 1.11.1.6). Catalysed by catalase: CDO52_03285, CDO52_16890.
(5) From the product of step 3: Glyoxylate + L-Glutamate => 2-Oxoglutarate + Glycine. Glycine + 2-Oxoglutarate <=> Glyoxylate + L-Glutamate (R00372, EC 2.6.1.44). Catalysed by alanine-glyoxylate transaminase / serine-glyoxylate transaminase / serine-pyruvate transaminase: CDO52_14685.
- Alternative to step 5: Glyoxylate => Glycine. L-Alanine + Glyoxylate <=> Pyruvate + Glycine (R00369, EC 2.6.1.44). Catalysed by alanine-glyoxylate transaminase / serine-glyoxylate transaminase / serine-pyruvate transaminase: CDO52_14685.
(6) Glycine => L-Serine. 5,10-Methylenetetrahydrofolate + Glycine + H2O <=> Tetrahydrofolate + L-Serine (R00945, EC 2.1.2.1). Catalysed by glycine hydroxymethyltransferase: CDO52_08365.
(7) L-Serine + Glyoxylate <=> Hydroxypyruvate + Glycine (R00588, EC 2.6.1.45). Catalysed by alanine-glyoxylate transaminase / serine-glyoxylate transaminase / serine-pyruvate transaminase: CDO52_14685.
(8) Hydroxypyruvate => D-Glycerate. Reaction R01388 or R01392. No gene is listed for this step.
(9) D-Glycerate => 3-Phospho-D-glycerate. Reaction R01514. No gene is listed for this step.
(10) From the product of step 7: Glycine => Ammonia. Glycine + Tetrahydrofolate + NAD+ <=> 5,10-Methylenetetrahydrofolate + Ammonia + CO2 + NADH + H+ (R01221, EC 1.4.1.27). Catalysed by glycine cleavage system P protein (glycine dehydrogenase): gcvP (CDO52_13620); dihydrolipoyl dehydrogenase: lpdA (CDO52_11360), lpdA (CDO52_03310); glycine cleavage system T protein (aminomethyltransferase): gcvT (CDO52_08375); glycine cleavage system H protein: gcvH (CDO52_08370).

Further reactions:
- Acetyl-CoA => Acetoacetyl-CoA. 2 Acetyl-CoA <=> CoA + Acetoacetyl-CoA (R00238, EC 2.3.1.9). Catalysed by acetyl-CoA C-acetyltransferase: CDO52_10805, CDO52_06585, CDO52_22765, CDO52_23030, CDO52_05245.
- (2S)-Ethylmalonyl-CoA <=> (2R)-Ethylmalonyl-CoA (R09979, EC 5.1.99.1). Catalysed by methylmalonyl-CoA/ethylmalonyl-CoA epimerase: mce.
- L-Glutamate => L-threo-3-Methylaspartate. L-threo-3-Methylaspartate <=> L-Glutamate (R00262, EC 5.4.99.1). Catalysed by methylaspartate mutase sigma subunit: CDO52_23285; methylaspartate mutase epsilon subunit: CDO52_23280.
- 2-Oxoglutarate + Glyoxylate => 2-Hydroxy-3-oxoadipate. 2-Hydroxy-3-oxoadipate + CO2 <=> 2-Oxoglutarate + Glyoxylate (R00474, EC 2.2.1.5). Catalysed by multifunctional 2-oxoglutarate metabolism enzyme: CDO52_08245.
- Glycolate => Glyoxylate. Glycolate + Acceptor <=> Glyoxylate + Reduced acceptor (R00476, EC 1.1.99.14). Catalysed by glycolate dehydrogenase FAD-linked subunit: CDO52_09905; glycolate dehydrogenase FAD-binding subunit: CDO52_09900; glycolate dehydrogenase iron-sulfur subunit: CDO52_09895.
- L-Glutamate => L-Glutamine. ATP + L-Glutamate + Ammonia <=> ADP + Orthophosphate + L-Glutamine (R00253, EC 6.3.1.2). Catalysed by glutamine synthetase: CDO52_11125, CDO52_11230, glnA (CDO52_11325), CDO52_17835.
- Hydroxypyruvate <=> 2-Hydroxy-3-oxopropanoate (R01394, EC 5.3.1.22). Catalysed by hydroxypyruvate isomerase: CDO52_20150, CDO52_18480.
- D-Glycerate <=> 2-Hydroxy-3-oxopropanoate. D-Glycerate + NAD+ <=> 2-Hydroxy-3-oxopropanoate + NADH + H+ (R01745, EC 1.1.1.60). Catalysed by 2-hydroxy-3-oxopropionate reductase: CDO52_20145.
- D-Glycerate <=> 2-Hydroxy-3-oxopropanoate. D-Glycerate + NADP+ <=> 2-Hydroxy-3-oxopropanoate + NADPH + H+ (R01747, EC 1.1.1.60). Catalysed by 2-hydroxy-3-oxopropionate reductase: CDO52_20145.
- Acetate => Acetyl-CoA. ATP + Acetate + CoA <=> AMP + Diphosphate + Acetyl-CoA (R00235, EC 6.2.1.1). Catalysed by acetyl-CoA synthetase: CDO52_08385, CDO52_14980, acs (CDO52_03100).
- 4-Hydroxy-2-oxoglutarate <=> Pyruvate + Glyoxylate (R00470, EC 4.1.3.42). Catalysed by 2-dehydro-3-deoxyphosphogluconate aldolase / (4S)-4-hydroxy-2-oxoglutarate aldolase: CDO52_15315.
- N-Formylderivatives => Formate. 10-Formyltetrahydrofolate + H2O <=> Formate + Tetrahydrofolate (R00944, EC 3.5.1.10). Catalysed by formyltetrahydrofolate deformylase: purU (CDO52_08315).

Modules complete in this genome:
- Glyoxylate cycle (M00012)
- Propanoyl-CoA metabolism, propanoyl-CoA => succinyl-CoA (M00741)
- Glycine cleavage system (M00621)
